A KEGG organism pathway
Organism: Pseudodesulfovibrio sediminis (Prokaryotes > Bacteria > Thermodesulfobacteriota > Pseudodesulfovibrio)
Derived from the reference map by orthology, which does not show that the pathway is active here.

## Reaction sequence 1
1) L-Aspartate => Iminoaspartate. L-Aspartate + Oxygen <=> Iminoaspartate + Hydrogen peroxide (R00481, EC 1.4.3.16). Catalysed by L-aspartate oxidase: nadB (PSDVSF_30140).
2) Iminoaspartate => Quinolinate. Quinolinate + 2 H2O + Orthophosphate <=> Iminoaspartate + Glycerone phosphate (R04292, EC 2.5.1.72). Catalysed by quinolinate synthase: nadA (PSDVSF_03130).
3) Quinolinate => Nicotinate D-ribonucleotide. Nicotinate D-ribonucleotide + Diphosphate + CO2 <=> Quinolinate + 5-Phospho-alpha-D-ribose 1-diphosphate (R03348, EC 2.4.2.19). Catalysed by nicotinate-nucleotide pyrophosphorylase (carboxylating): nadC (PSDVSF_03140).
4) Nicotinate D-ribonucleotide <=> Deamino-NAD+. ATP + Nicotinate D-ribonucleotide <=> Diphosphate + Deamino-NAD+ (R03005, EC 2.7.7.18). Catalysed by nicotinate-nucleotide adenylyltransferase: nadD (PSDVSF_33820).
5) Deamino-NAD+ => NAD+. ATP + Deamino-NAD+ + L-Glutamine + H2O <=> AMP + Diphosphate + NAD+ + L-Glutamate (R00257, EC 6.3.5.1). Catalysed by NAD+ synthase (glutamine-hydrolysing): nadE (PSDVSF_24140).

## Further reactions
  Succinate semialdehyde => Succinate. Succinate semialdehyde + NAD+ + H2O <=> Succinate + NADH + H+ (R00713, EC 1.2.1.16). Catalysed by succinate-semialdehyde dehydrogenase / glutarate-semialdehyde dehydrogenase: PSDVSF_13040.
  Succinate semialdehyde => Succinate. Succinate semialdehyde + NADP+ + H2O <=> Succinate + NADPH + H+ (R00714, EC 1.2.1.16, 1.2.1.79). Catalysed by succinate-semialdehyde dehydrogenase / glutarate-semialdehyde dehydrogenase: PSDVSF_13040.
  Nicotinate D-ribonucleotide => Nicotinate D-ribonucleoside. Nicotinate D-ribonucleotide + H2O <=> Nicotinate D-ribonucleoside + Orthophosphate (R03346, EC 3.1.3.5). Catalysed by 5'/3'-nucleotidase: surE (PSDVSF_02850).
  Nicotinate D-ribonucleoside <=> Nicotinate. Nicotinate D-ribonucleoside + Orthophosphate <=> Nicotinate + alpha-D-Ribose 1-phosphate + H+ (R02295, EC 2.4.2.1). Catalysed by purine-nucleoside phosphorylase: deoD (PSDVSF_01290).
  Deamino-NAD+ => Nicotinate D-ribonucleotide. Deamino-NAD+ + H2O <=> AMP + Nicotinate D-ribonucleotide (R03004, EC 3.6.1.9). Catalysed by nucleoside triphosphate diphosphatase: mazG (PSDVSF_01100).
  NAD+ => Nicotinamide D-ribonucleotide. NAD+ + H2O <=> AMP + Nicotinamide D-ribonucleotide (R00103, EC 3.6.1.9). Catalysed by nucleoside triphosphate diphosphatase: mazG.
  Nicotinamide D-ribonucleotide <=> NAD+. ATP + Nicotinamide D-ribonucleotide <=> Diphosphate + NAD+ (R00137, EC 2.7.7.18). Catalysed by nicotinate-nucleotide adenylyltransferase: nadD.
  NAD+ => NADP+. ATP + NAD+ <=> ADP + NADP+ (R00104, EC 2.7.1.23). Catalysed by NAD+ kinase: nadK (PSDVSF_11910).
  NAD+ => Nicotinamide. NAD+ + Histone N6-acetyl-L-lysine + H2O <=> Nicotinamide + Histone-L-lysine + O-Acetyl-ADP-ribose + H+ (R10633, EC 2.3.1.286). Catalysed by NAD-dependent protein deacetylase/lipoamidase: PSDVSF_20850, PSDVSF_33390.
  NAD+ => Nicotinamide. NAD+ + Protein N6-acetyl-L-lysine + H2O <=> Nicotinamide + Protein lysine + O-Acetyl-ADP-ribose + H+ (R10634, EC 2.3.1.286). Catalysed by NAD-dependent protein deacetylase/lipoamidase: PSDVSF_20850, PSDVSF_33390.
  Nicotinamide D-ribonucleotide => Nicotinate D-ribonucleotide. Nicotinamide D-ribonucleotide + H2O <=> Nicotinate D-ribonucleotide + Ammonia (R02322, EC 3.5.1.42). Catalysed by nicotinamide-nucleotide amidase: PSDVSF_18380.
  Nicotinamide D-ribonucleotide => Nicotinamide-beta-riboside. Nicotinamide D-ribonucleotide + H2O <=> Nicotinamide-beta-riboside + Orthophosphate (R02323, EC 3.1.3.5). Catalysed by 5'/3'-nucleotidase: surE.
  Nicotinamide-beta-riboside <=> Nicotinamide. Nicotinamide-beta-riboside + Orthophosphate <=> Nicotinamide + alpha-D-Ribose 1-phosphate (R02294, EC 2.4.2.1). Catalysed by purine-nucleoside phosphorylase: deoD.

Name of this pathway: Nicotinate and nicotinamide metabolism - Pseudodesulfovibrio sediminis
KEGG pathway psef00760
Class: Metabolism > Metabolism of cofactors and vitamins

## Modules complete in this genome
  NAD biosynthesis, aspartate => quinolinate => NAD (M00115)
